L-proline biosynthesis in Corynebacterium appendicis CIP 107643

Class: Amino-acid biosynthesis. Proteins placed by automatic annotation (unreviewed entries).

Sub-pathway: L-glutamate 5-semialdehyde from L-glutamate
Step 1 of 2: glutamate 5-kinase (EC 2.7.2.11). Genes: proB (SAMN05444817_11061, A0A1N7JRG9)
  L-glutamate + ATP = L-glutamyl 5-phosphate + ADP [RHEA:14877]
Step 2 of 2: glutamate-5-semialdehyde dehydrogenase (EC 1.2.1.41). Genes: proA (SAMN05444817_10914, A0A1N7JK48)
  L-glutamate 5-semialdehyde + phosphate + NADP(+) = L-glutamyl 5-phosphate + NADPH + H(+) [RHEA:19541]

Sub-pathway: L-proline from L-glutamate 5-semialdehyde
Step 1 of 1: pyrroline-5-carboxylate reductase (EC 1.5.1.2). Genes: proC (SAMN05444817_10169, A0A1N7IN07)
  L-proline + NAD(+) = (S)-1-pyrroline-5-carboxylate + NADH + 2 H(+) [RHEA:14105]
  L-proline + NADP(+) = (S)-1-pyrroline-5-carboxylate + NADPH + 2 H(+) [RHEA:14109]
